Pathway: Aminobenzoate degradation - Geoalkalibacter halelectricus
KEGG pathway ghc00627
Organism: Geoalkalibacter halelectricus (Prokaryotes > Bacteria > Thermodesulfobacteriota > Geoalkalibacter)
Genes are placed on KEGG's reference pathway by orthology. The organism may not use every step.
Class: Metabolism > Xenobiotics biodegradation and metabolism

Reactions
  Benzoyl phosphate => Benzoate. Benzoyl phosphate + H2O <=> Benzoate + Orthophosphate (R01421, EC 3.6.1.7). Catalysed by acylphosphatase: L9S41_00415.
  Phenol => 4-Hydroxybenzoate. 4-Hydroxybenzoate <=> Phenol + CO2 (R01238, EC 4.1.1.61). Catalysed by flavin prenyltransferase: L9S41_09710.
